Chlorella_variabilis_iAJ526 (ankueken/Upstream_Algorithm): Ascorbate and Aldarate Metabolism
Organism: Chlorella variabilis
13 reactions and 9 genes.

1. glucuronokinase
   ATP + D-Glucuronate <-> D-Glucuronate 1-phosphate + ADP  (cytosol)
   Genes: CHLNCDRAFT_137862

2. glucuronolactonase
   D-Glucuronate <-> D-Glucuronolactone + H2O  (cytosol)

3. D_Glucuronolactone:NAD oxidoreductase
   D-Glucuronolactone + NADH + H+ <-> NAD + H2O + D-Glucarate  (cytosol)
   Genes: CHLNCDRAFT_133364

4. GDP_mannose 35_epimerase
   GDP-mannose <-> GDP-L-gulose  (cytosol)

5. L_galactose epimerase
   GDP-L-galactose <-> GDP-L-gulose  (cytosol)

6. GDP_D_mannose:GDP_L_galactose epimerase
   GDP-mannose <-> GDP-L-galactose  (cytosol)
   Genes: CHLNCDRAFT_140350

7. GDP_L_galactose phosphorylase
   GDP-L-galactose + Phosphate -> L-Galactose 1-phosphate + GDP  (cytosol)
   Genes: CHLNCDRAFT_57139

8. Galactose_1_P Hydrolase
   L-Galactose 1-phosphate + H2O -> L-Galactose + Phosphate  (cytosol)
   Genes: CHLNCDRAFT_34254

9. L_galactose dehydrogenase
   L-Galactose + NAD -> L-Galactono-1,4-lactone + NADH + H+  (cytosol)
   Genes: CHLNCDRAFT_25289

10. L_galactono_14_lactone:ferricytochrome_c oxidoreductase
   L-Galactono-1,4-lactone + 2 Cytochrome c3+ -> Ascorbate + 2 Cytochrome c2+ + 2 H+  (cytosol)
   Genes: CHLNCDRAFT_28225

11. ascorbic acid peroxidase
   Dehydroascorbate + 2 H2O <-> Ascorbate + H2O2 + 2 H+  (cytosol)
   Genes: CHLNCDRAFT_19036 Closed in the default model.

12. ASCDH
   Ascorbate + 2 Cytochrome c3+ -> Dehydroascorbate + 2 Cytochrome c2+ + 2 H+  (cytosol)
   Genes: CHLNCDRAFT_28225

13. UDP_sugar pyrophosphorylase
   PPi + UDP-glucuronate -> UTP + D-Glucuronate 1-phosphate + H+  (cytosol)
   Genes: CHLNCDRAFT_35169